Fatty acid beta-oxidation in Polaribacter irgensii 23-P

Class: Lipid metabolism. Proteins placed by automatic annotation (unreviewed entries).

Member: 3-hydroxyacyl-CoA dehydrogenase (EC 1.1.1.35). Genes: PI23P_06900 (A4BYT9)
  a (3S)-3-hydroxyacyl-CoA + NAD(+) = a 3-oxoacyl-CoA + NADH + H(+) [RHEA:22432]
